Proteasome - Hyperthermus butylicus
KEGG pathway hbu03050
Organism: Hyperthermus butylicus (Prokaryotes > Archaea > Thermoproteota > Hyperthermus)
Genes are placed on KEGG's reference pathway by orthology. The organism may not use every step.
Class: Genetic Information Processing > Folding, sorting and degradation

Genes
- Hbut_1140: proteasome-activating nucleotidase [K03420]
- Hbut_0568: proteasome alpha subunit [K03432; EC 3.4.25.1]
- Hbut_1564: proteasome beta subunit [K03433; EC 3.4.25.1]
- Hbut_1567: proteasome beta precursor [K03433; EC 3.4.25.1]
